External stimuli response > symbiont > symbiosis signalling pathway > NSP1-NSP2 nodulation initiation complex
Brachypodium distachyon, MapMan bin assignment (PLAZA 5.0)

Identifier: 26.10.1.6
Parent bin: External stimuli response > symbiont > symbiosis signalling pathway
Child terms with annotated genes: External stimuli response > symbiont > symbiosis signalling pathway > NSP1-NSP2 nodulation initiation complex > component NSP1 (1); External stimuli response > symbiont > symbiosis signalling pathway > NSP1-NSP2 nodulation initiation complex > component NSP2 (1)

External stimuli response > symbiont > symbiosis signalling pathway > NSP1-NSP2 nodulation initiation complex > component NSP1 (1):
LOC100822707

External stimuli response > symbiont > symbiosis signalling pathway > NSP1-NSP2 nodulation initiation complex > component NSP2 (1):
LOC100824529
